EMBL GEMs Domibacillus aminovorans DSM 4337: Glycine and Serine Metabolism
Organism: Domibacillus aminovorans DSM 4337
10 reactions and 12 genes.
The model file names no subsystems; reactions are grouped by the subsystem or pathway that their identifiers have in BiGG, VMH, KEGG or MetaCyc, so a group may be only a fragment of its pathway.

1. D-serine dehydrogenase (DSERDHr)
   Nicotinamide adenine dinucleotide phosphate + D-Serine <-> 2-Aminomalonate semialdehyde + H+ + Nicotinamide adenine dinucleotide phosphate - reduced  (cytosol)
   Genes: WP_026221689.1

2. L-serine dehydrogenase (LSERDHr), EC 1.1.1.276
   Nicotinamide adenine dinucleotide phosphate + L-Serine <-> 2-Aminomalonate semialdehyde + H+ + Nicotinamide adenine dinucleotide phosphate - reduced  (cytosol)
   Genes: WP_026221689.1 or WP_082860541.1

3. Glycerate kinase (GLYCK2), EC 2.7.1.31
   ATP + (R)-Glycerate -> D-Glycerate 2-phosphate + ADP + H+  (cytosol)
   Genes: WP_063975578.1

4. Phosphoglycerate dehydrogenase (PGCD), EC 1.1.1.95
   3-Phospho-D-glycerate + Nicotinamide adenine dinucleotide -> 3-Phosphohydroxypyruvate + H+ + Nicotinamide adenine dinucleotide - reduced  (cytosol)
   Genes: WP_051080877.1

5. Phosphoserine transaminase (PSERT), EC 2.6.1.52
   3-Phosphohydroxypyruvate + L-Glutamate -> 2-Oxoglutarate + O-Phospho-L-serine  (cytosol)
   Genes: WP_018394690.1

6. Phosphoserine phosphatase (L-serine) (PSP_L), EC 3.1.3.3
   H2O + O-Phospho-L-serine -> Phosphate + L-Serine  (cytosol)
   Genes: WP_018395459.1

7. Glycine hydroxymethyltransferase, reversible (GHMT2r), EC 2.1.2.1
   L-Serine + 5,6,7,8-Tetrahydrofolate <-> Glycine + H2O + 5,10-Methylenetetrahydrofolate  (cytosol)
   Genes: WP_018392060.1 or WP_018394861.1

8. Glycine C-acetyltransferase (GLYAT), EC 2.3.1.37
   Acetyl-CoA + Glycine <-> L-2-Amino-3-oxobutanoate + Coenzyme A  (cytosol)
   Genes: WP_063974275.1

9. L-serine deaminase (SERD_L), EC 4.3.1.19
   L-Serine -> Ammonium + Pyruvate  (cytosol)
   Genes: WP_018392061.1 and WP_018392062.1

10. D-serine deaminase (SERD_D), EC 4.3.1.18
   D-Serine -> Ammonium + Pyruvate  (cytosol)
   Genes: WP_063974780.1

Genes: WP_026221689.1, WP_018392060.1, WP_018394861.1, WP_063974275.1, WP_063975578.1, WP_082860541.1, WP_051080877.1, WP_018394690.1, WP_018395459.1, WP_063974780.1, WP_018392061.1, WP_018392062.1